Pathway: Tryptophan metabolism - Moorella thermoacetica ATCC 39073
KEGG pathway mta00380
Organism: Moorella thermoacetica ATCC 39073 (Prokaryotes > Bacteria > Clostridia > Neomoorella)
Derived from the reference map by orthology, which does not show that the pathway is active here.
Class: Metabolism > Amino acid metabolism

Reactions
- L-Formylkynurenine => L-Kynurenine. L-Formylkynurenine + H2O <=> Formate + L-Kynurenine (R01959, EC 3.5.1.9). Catalysed by arylformamidase: Moth_2301.
- Formylanthranilate => Anthranilate. Formylanthranilate + H2O <=> Formate + Anthranilate (R00988, EC 3.5.1.9). Catalysed by arylformamidase: Moth_2301.
- 2-Oxoadipate => Glutaryl-CoA. 2-Oxoadipate + CoA + NAD+ <=> Glutaryl-CoA + CO2 + NADH + H+ (R01933, EC 1.2.1.-). Catalysed by dihydrolipoyl dehydrogenase: Moth_1763.
- Acetoacetyl-CoA => Acetyl-CoA. 2 Acetyl-CoA <=> CoA + Acetoacetyl-CoA (R00238, EC 2.3.1.9). Catalysed by acetyl-CoA C-acetyltransferase: Moth_1260.
- 5-Hydroxy-N-formylkynurenine => 5-Hydroxykynurenine. 5-Hydroxy-N-formylkynurenine + H2O <=> 5-Hydroxykynurenine + Formate (R04911, EC 3.5.1.9). Catalysed by arylformamidase: Moth_2301.
